pyruvate fermentation to (S)-lactate

Organism: Cucumis sativus
Source: CucumberCyc enzyme list, placed on PMN pathways by enzyme name (computationally predicted pathway/genome database)

Identifier: PWY-5481
Synonyms: pyruvic acid fermentation to L-lactic acid
Pathway class: Pyruvate Fermentation to Lactate
Evidence in the reference record: computational

Summary (from the reference record of this pathway):
Pyruvate, the final product of glycolysis, is often converted to lactate in the absence of oxygen. The reaction helps the organism alleviate excess of reducing power in the form of NADH. The enzyme catalyzing this reaction, lactate dehydrogenase, is found in most organisms, including both prokaryotes and eukaryotes. Although there is evidence for protein with similarity to lactate dehydrogenase in Arabidopsis, the biochemical activity and biological importance of this enzyme has not been characterized in this species. But, there is evidence that lactose dehydrogenase transcripts are up-regulated in other plant species, such as tomato, under anoxic conditions. An accompanying rise in lactate dehydrogenase activity occurs under these conditions [PMID 9426593]. pyruvate, the final product of glycolysis, is often converted to lactate in the absence of oxygen. The reaction helps the organism alleviate excess of reducing power in the form of NADH. The enzyme catalyzing this reaction, lactate dehydrogenase, is found in most organisms, including both prokaryotes and eukaryotes.

Reaction steps:
1. pyruvate + NADH + H+ <=> (S)-lactate + NAD+ (EC 1.1.1.27; L-LACTATE-DEHYDROGENASE-RXN)
   enzyme: L-lactate dehydrogenase, encoded by Cucsa.301890, Cucsa.301900, Cucsa.301910
   enzyme: lactate dehydrogenase, encoded by Cucsa.242270

Genes (4): Cucsa.301890, Cucsa.301900, Cucsa.301910, Cucsa.242270
